A KEGG organism pathway
Organism: Burkholderiales bacterium YL45 (Prokaryotes > Bacteria > Betaproteobacteria > unclassified Burkholderiales)
Derived from the reference map by orthology, which does not show that the pathway is active here.

Interactions and regulation (reference wiring, genes placed by orthology)
A4V04_03515 [acrA]/A4V04_08050 [acrA]/A4V04_08250 [acrA] binds A4V04_03520 [acrB]/A4V04_08055 [acrB]/A4V04_08245 [acrB].
The complex of A4V04_03515 [acrA]/A4V04_08050 [acrA]/A4V04_08250 [acrA] + A4V04_03520 [acrB]/A4V04_08055 [acrB]/A4V04_08245 [acrB] binds A4V04_03055 [tolC].
A4V04_05825 [lpxA] activates KDO2-lipid A.

Genes
A4V04_08105: phosphoethanolamine transferase [K03760; EC 2.7.8.43]
A4V04_00975: N-acetylmuramoyl-L-alanine amidase [K01448; EC 3.5.1.28]
A4V04_06145: peptidase [K04771; EC 3.4.21.107]
A4V04_10780: peptidase [K04771; EC 3.4.21.107]
A4V04_10995: disulfide bond formation protein DsbA [K03673; EC 1.8.4.15]
A4V04_06670: peptidylprolyl isomerase A [K03767; EC 5.2.1.8]
A4V04_03515: efflux transporter periplasmic adaptor subunit [K03585]
A4V04_08050: efflux transporter periplasmic adaptor subunit [K03585]
A4V04_08250: efflux transporter periplasmic adaptor subunit [K03585]
A4V04_03520: hydrophobe/amphiphile efflux-1 family RND transporter [K18138]
A4V04_08055: hydrophobe/amphiphile efflux-1 family RND transporter [K18138]
A4V04_08245: hydrophobe/amphiphile efflux-1 family RND transporter [K18138]
A4V04_03055: transporter [K12340]
A4V04_05825: acyl-[acyl-carrier-protein]--UDP-N-acetylglucosamine O-acyltransferase [K00677; EC 2.3.1.129]

Name of this pathway: Cationic antimicrobial peptide (CAMP) resistance - Burkholderiales bacterium YL45
KEGG pathway bbay01503
Class: Human Diseases > Drug resistance: antimicrobial

Cationic antimicrobial peptides (CAMPs) play an important role in host defense against microbial infection and are key components of the innate immune response. These are found among all classes of life ranging from prokaryotes to humans. In addition to the natural peptides, thousands of synthetic variants have been produced. CAMPs weaken the integrity of the bacterial inner and outer membranes and subsequently kill bacterial cells. On the other hand, bacteria have developed a number of mechanisms against CAMPs. These resistance mechanisms include decreased affinity to CAMPs by substitution of anionic cell surface constituents with cationic molecules; biosynthesis and crosslinking of cell envelope components; external trapping mechanisms that bind or neutralize the CAMPs by direct secretion of proteins, or the release of CAMPs binding molecules from the host cell surface; membrane efflux pumps; and production of peptidases.
